A KEGG organism pathway
Organism: Streptococcus koreensis (Prokaryotes > Bacteria > Bacilli > Streptococcus)
The steps and any description are KEGG's general ones. This genome's genes are matched to them by orthology.

Reaction sequence 1:
(1) D-Glucose 1-phosphate => dTDP-glucose. dTTP + D-Glucose 1-phosphate <=> Diphosphate + dTDP-glucose (R02328, EC 2.7.7.24). Catalysed by glucose-1-phosphate thymidylyltransferase: rfbA (D7D50_08700).
(2) dTDP-glucose => dTDP-4-oxo-6-deoxy-D-glucose. dTDP-glucose <=> dTDP-4-oxo-6-deoxy-D-glucose + H2O (R06513, EC 4.2.1.46). Catalysed by dTDP-glucose 4,6-dehydratase: rfbB (D7D50_08690).
(3) dTDP-4-oxo-6-deoxy-D-glucose <=> dTDP-4-dehydro-beta-L-rhamnose (R06514, EC 5.1.3.13). Catalysed by dTDP-4-dehydrorhamnose 3,5-epimerase: D7D50_08695.
(4) dTDP-4-dehydro-beta-L-rhamnose => dTDP-L-rhamnose. dTDP-L-rhamnose + NADP+ <=> dTDP-4-dehydro-beta-L-rhamnose + NADPH + H+ (R02777, EC 1.1.1.133). Catalysed by dTDP-4-dehydrorhamnose reductase: rfbD (D7D50_06920).

Compounds on the reference map, across all species:
D-Glucose 1-phosphate; dTDP-4-dehydro-beta-L-rhamnose; dTDP-glucose; dTDP-6-deoxy-beta-L-talose; dTDP-L-rhamnose; dTDP-4-amino-4,6-dideoxy-D-glucose; dTDP-D-glucuronate; dTDP-3,4-dioxo-2,6-dideoxy-D-glucose; dTDP-D-fucose; dTDP-4-dimethylamino-4,6-dideoxy-5-C-methyl-D-allose; dTDP-4-oxo-5-C-methyl-L-rhamnose; dTDP-4-amino-4,6-dideoxy-5-C-methyl-D-allose; dTDP-4-oxo-6-deoxy-D-glucose; dTDP-3-oxo-6-deoxy-D-glucose; dTDP-3-oxo-4,6-dideoxy-D-glucose; dTDP-3-amino-3,4,6-trideoxy-D-glucose; dTDP-D-desosamine; dTDP-6-deoxy-D-allose; dTDP-3-methyl-4-oxo-2,6-dideoxy-L-allose; dTDP-L-mycarose; Maltol; dTDP-L-megosamine; dTDP-L-olivose; dTDP-L-oleandrose; dTDP-4-oxo-2,6-dideoxy-D-glucose; dTDP-3-amino-3,6-dideoxy-D-glucose; dTDP-4-oxo-6-deoxy-D-allose; dTDP-4-oxo-2,6-dideoxy-L-mannose; dTDP-4-oxo-2,6-dideoxy-D-allose; dTDP-D-mycaminose; dTDP-3-amino-2,3,6-trideoxy-4-keto-D-glucose; dTDP-5-dimethyl-L-lyxose; dTDP-3-oxo-2,6-dideoxy-D-glucose; dTDP-2,6-dideoxy-D-kanosamine; dTDP-D-angolosamine; dTDP-4-oxo-2,3,6-trideoxy-D-glucose; dTDP-4-amino-2,3,4,6-tetradeoxy-D-glucose; dTDP-D-forosamine; dTDP-3-methyl-4-oxo-2,6-dideoxy-D-glucose; dTDP-3-amino-3,6-dideoxy-alpha-D-galactopyranose; dTDP-3-dimethylamino-3,6-dideoxy-alpha-D-galactopyranose; dTDP-3-dehydro-6-deoxy-alpha-D-galactopyranose; dTDP-3-acetamido-3,6-dideoxy-alpha-D-galactopyranose; dTDP-alpha-D-fucofuranose; dTDP-3-O-methyl-4-oxo-2,6-dideoxy-L-mannose; dTDP-3-N,N-dimethylamino-2,3,6-trideoxy-4-keto-D-glucose; dTDP-3-N,N-dimethylamino-4-oxo-2,3,6-trideoxy-L-allose; dTDP-4-hydroxyamino-4,6-dideoxy-alpha-D-glucose; dTDP-4-deoxy-4-thio-alpha-D-digitoxose; dTDP-3-O-methyl-beta-L-rhamnose; dTDP-4-oxo-alpha-D-xylose; dTDP-4-oxo-2-deoxy-alpha-D-pentos-2-ene; dTDP-4-oxo-2-deoxy-beta-L-xylose; dTDP-4-amino-2,4-dideoxy-beta-L-xylose; dTDP-4-methylamino-2,4-dideoxy-beta-L-xylose; dTDP-4-ethylamino-3-O-methyl-2,4-dideoxy-L-threo-pentopyranose; dTDP-3-methyl-4-oxo-alpha-D-ribopyranose; dTDP-madurosamine

This pathway is Polyketide sugar unit biosynthesis - Streptococcus koreensis.
KEGG pathway ski00523
Class: Metabolism > Metabolism of terpenoids and polyketides

Modules complete in this genome:
- dTDP-L-Rha biosynthesis, Glc-1P => dTDP-L-Rha (M00793)

Related pathways:
- Amino sugar and nucleotide sugar metabolism; Streptomycin biosynthesis
